Nucleotides and nucleic acids in Lactobacillus mellis Hon2
Subsystem of EMBL GEMs Lactobacillus mellis Hon2, a genome-scale metabolic model of Lactobacillus mellis Hon2. It holds 6 reactions and 2 genes.
The model file names no subsystems; reactions are grouped by the subsystem or pathway that their identifiers have in BiGG, VMH, KEGG or MetaCyc, so a group may be only a fragment of its pathway.

1. Deoxycytidine kinase (ADADir), EC 2.7.1.145, 2.7.1.213, 2.7.1.74
   ATP + Deoxycytidine → ADP + DCMP + H+  (cytosol)
   Genes: WP_045922377.1

2. NAD kinase  GTP (NADK1), EC 2.7.1.23
   GTP + NAD+ → GDP + H+ + NADP+  (cytosol)
   Genes: WP_084232625.1

3. NAD kinase  dATP (NADK2), EC 2.7.1.23
   DATP + NAD+ → DADP + H+ + NADP+  (cytosol)
   Genes: WP_084232625.1

4. NAD kinase  dGTP (NADK3), EC 2.7.1.23
   DGTP + NAD+ → DGDP + H+ + NADP+  (cytosol)
   Genes: WP_084232625.1

5. NAD kinase  dCTP (NADK4), EC 2.7.1.23
   DCTP + NAD+ → DCDP + H+ + NADP+  (cytosol)
   Genes: WP_084232625.1

6. NAD kinase  dTTP (NADK5), EC 2.7.1.23
   DTTP + NAD+ → DTDP + H+ + NADP+  (cytosol)
   Genes: WP_084232625.1

Genes: WP_045922377.1, WP_084232625.1